One subsystem of EMBL GEMs Rickettsia felis URRWXCal2 URRWXCal2 California 2, a genome-scale metabolic model of Rickettsia felis URRWXCal2 URRWXCal2 California 2: 7 reactions and 2 genes.
The model file names no subsystems; reactions are grouped by the subsystem or pathway that their identifiers have in BiGG, VMH, KEGG or MetaCyc, so a group may be only a fragment of its pathway.

1. Phenylalanine transaminase, EC 2.6.1.9
   2-Oxoglutarate + L-Phenylalanine ⇌ L-Glutamate + Phenylpyruvate  (cytosol)
   Genes: WP_011270429.1 or WP_011270989.1

2. Tyrosine transaminase, EC 2.6.1.1, 2.6.1.5, 2.6.1.57
   2-Oxoglutarate + L-Tyrosine ⇌ 3-(4-Hydroxyphenyl)pyruvate + L-Glutamate  (cytosol)
   Genes: WP_011270429.1

3. Indolepyruvate ferredoxin oxidoreductase (hydroxyphenylpyvurate)
   3-(4-Hydroxyphenyl)pyruvate + CoA + Ferredoxin (oxidized form 4:2) ⇌ CO2 + H+ + 4 Hydroxyphenylacetyl CoA C29H42N7O18P3S + Ferredoxin (reduced form 4:2)  (cytosol)

4. Indolepyruvate ferredoxin oxidoreductase (phenylpyvurate)
   CoA + Phenylpyruvate + Ferredoxin (oxidized form 4:2) ⇌ CO2 + H+ + Phenylacetyl-CoA + Ferredoxin (reduced form 4:2)  (cytosol)

5. Shikimate kinase, EC 2.7.1.71
   ATP + Shikimate → ADP + H+ + Shikimate 5-phosphate  (cytosol)

6. 3-phosphoshikimate 1-carboxyvinyltransferase, EC 2.5.1.19
   Phosphoenolpyruvate + Shikimate 5-phosphate ⇌ 5-O-(1-Carboxyvinyl)-3-phosphoshikimate + Phosphate  (cytosol)

7. Chorismate synthase, EC 4.2.3.5
   5-O-(1-Carboxyvinyl)-3-phosphoshikimate → Chorismate + Phosphate  (cytosol)

Genes: WP_011270429.1, WP_011270989.1

Subsystem: Tyrosine, Tryptophan, and Phenylalanine Metabolism